MapMan bin: Protein biosynthesis > aminoacyl-tRNA synthetase activities > tryptophan-tRNA ligase
Species: Glycine max
Database: MapMan bin assignment (MapMan store resource 533)
Identifier: 17.2.20
Parent bin: Protein biosynthesis > aminoacyl-tRNA synthetase activities

Genes assigned to this bin (4):
LOC100780314 LOC100780447 LOC100787194 LOC100798713
